One subsystem of Gut microbiome atlas model msp_0291, a genome-scale metabolic model of unclassified Ruminococcaceae (metagenomic species pangenome msp_0291): 3 reactions.
The model file names no subsystems; reactions are grouped by the subsystem or pathway that their identifiers have in BiGG, VMH, KEGG or MetaCyc, so a group may be only a fragment of its pathway.

reaction | equation | compartment | EC | gene rule | PMID
rxn07804 | 2 NADPH + 2 H+ + Trinitrotoluene -> H2O + 2 NADP + 4-Hydroxylamino-2,6-dinitrotoluene | cytosol | 1.-.-.- | - | -
rxn07807 | 2 NADH + 2 H+ + Trinitrotoluene -> H2O + 2 NAD + 4-Hydroxylamino-2,6-dinitrotoluene | cytosol | 1.-.-.- | - | -
rxn07832 | 2 NADH + 2 H+ + Trinitrotoluene <-> H2O + 2 NAD + 2-Hydroxylamino-4,6-dinitrotoluene | cytosol | 1.-.-.- | - | -

Subsystem: Nitrotoluene degradation